Dimethylallyl diphosphate biosynthesis in Lutibacter maritimus

Class: Isoprenoid biosynthesis. Proteins placed by automatic annotation (unreviewed entries).

Other members. Genes: SAMN04488006_0345 (A0A1I6NPN9)
